Organism: Zoysia japonica ssp. nagirizaki
Source: MapMan bin assignment (PLAZA 5.0)

Polymerase alpha complex (2):
Zjn_sc00010.1.g03490.1.sm.mk, Zjn_sc00098.1.g00200.1.sm.mk

Polymerase delta complex (4):
Zjn_sc00002.1.g15890.1.sm.mkhc, Zjn_sc00026.1.g01510.1.sm.mkhc, Zjn_sc00071.1.g03040.1.am.mk, Zjn_sc00107.1.g00040.1.sm.mkhc

Polymerase epsilon complex (2):
Zjn_sc00106.1.g01510.1.sm.mk Zjn_sc00041.1.g01110.1.sm.mkhc

Platform (3):
Zjn_sc00008.1.g09130.1.sm.mkhc Zjn_sc00013.1.g06780.1.sm.mkhc Zjn_sc00018.1.g01520.1.sm.mkhc

Binding RPA complex (10):
Zjn_sc00043.1.g01770.1.sm.mkhc Zjn_sc00007.1.g00210.1.sm.mk Zjn_sc00008.1.g01860.1.am.mk Zjn_sc00005.1.g08910.1.sm.mkhc Zjn_sc00007.1.g11580.1.am.mkhc Zjn_sc00007.1.g03130.1.sm.mkhc Zjn_sc00066.1.g00220.1.am.mk Zjn_sc00019.1.g02320.1.am.mk Zjn_sc00022.1.g08030.1.sm.mkhc Zjn_sc00002.1.g10350.1.sm.mkhc

MapMan bin: Cell cycle organisation > DNA replication > elongation
Identifier: 13.2.3
Parent bin: Cell cycle organisation > DNA replication
Child terms with annotated genes: Cell cycle organisation > DNA replication > elongation > DNA polymerase alpha complex (2); Cell cycle organisation > DNA replication > elongation > DNA polymerase delta complex (4); Cell cycle organisation > DNA replication > elongation > DNA polymerase epsilon complex (2); Cell cycle organisation > DNA replication > elongation > DNA-tracking platform (3); Cell cycle organisation > DNA replication > elongation > single-stranded-DNA binding RPA complex (10)
